Triacylglycerol biosynthesis in Nonomuraea maritima

Class: Glycerolipid metabolism. Proteins placed by automatic annotation (unreviewed entries).

Member: diacylglycerol O-acyltransferase (EC 2.3.1.20). Genes: SAMN05421874_104264 (A0A1G8Y472), SAMN05421874_108264 (A0A1G9CXP1)
  an acyl-CoA + a 1,2-diacyl-sn-glycerol = a triacyl-sn-glycerol + CoA [RHEA:10868]
